FoF1-type ATP synthase in Periweissella cryptocerci 26KH-42

Genome GCF_004358325.1 (Bacilli); 8 of 12 orthologous groups present.

- AtpA, FoF1-type ATP synthase, alpha subunit (COG0056; EC 7.1.2.2): EQG49_RS09785 (WP_133363807.1, 505 aa)
  ATP + H2O + 4 H(+)(in) = ADP + phosphate + 5 H(+)(out)
- AtpD, FoF1-type ATP synthase, beta subunit (COG0055; EC 7.1.2.2): EQG49_RS09795 (WP_133363809.1, 466 aa)
  ATP + H2O + 4 H(+)(in) = ADP + phosphate + 5 H(+)(out)
- AtpG, FoF1-type ATP synthase, gamma subunit (COG0224; EC 7.1.2.2): EQG49_RS09790 (WP_133363808.1, 300 aa)
  ATP + H2O + 4 H(+)(in) = ADP + phosphate + 5 H(+)(out)
- AtpH, FoF1-type ATP synthase, delta subunit (COG0712; EC 7.1.2.2): EQG49_RS09780 (WP_133363806.1, 180 aa)
  ATP + H2O + 4 H(+)(in) = ADP + phosphate + 5 H(+)(out)
- AtpC, FoF1-type ATP synthase, epsilon subunit (COG0355; EC 7.1.2.2): EQG49_RS08690 (WP_165964846.1, 133 aa), EQG49_RS09800 (WP_133363810.1, 144 aa)
  ATP + H2O + 4 H(+)(in) = ADP + phosphate + 5 H(+)(out)
- AtpB, FoF1-type ATP synthase, membrane subunit a (COG0356; EC 7.1.2.2): EQG49_RS09765 (WP_133363804.1, 245 aa)
  ATP + H2O + 4 H(+)(in) = ADP + phosphate + 5 H(+)(out)
- AtpF, FoF1-type ATP synthase, membrane subunit b or b' (COG0711; EC 7.1.2.2): EQG49_RS09775 (WP_133364571.1, 172 aa)
  ATP + H2O + 4 H(+)(in) = ADP + phosphate + 5 H(+)(out)
- AtpE, FoF1-type ATP synthase, membrane subunit c/Archaeal/vacuolar-type H+-ATPase, subunit K (COG0636; EC 7.1.2.2): EQG49_RS09770 (WP_279232840.1, 71 aa)
  ATP + H2O + 4 H(+)(in) = ADP + phosphate + 5 H(+)(out)
Not found in this genome: AtpI (COG3312), AtpZ (COG5336), Atp1 (COG5756), AtpR (COG5757)
